One subsystem of EMBL GEMs Lactobacillus aviarius subsp aviarius DSM 20655, a genome-scale metabolic model of Lactobacillus aviarius subsp aviarius DSM 20655: 5 reactions and 1 gene.
The model file names no subsystems; reactions are grouped by the subsystem or pathway that their identifiers have in BiGG, VMH, KEGG or MetaCyc, so a group may be only a fragment of its pathway.

reaction | equation | compartment | EC | gene rule | PMID
Adenosine transport via diffusion (extracellular to periplasm) | Adenosine [extracellular space] <=> Adenosine [periplasm] | several | - | - | -
Ferrioxamine B fe transport via diffusion extracellular to periplasm | Ferrioxamine-B-fe [extracellular space] <=> Ferrioxamine-B-fe [periplasm] | several | - | - | -
4-hydroxyphenylacetate transport via diffusion (extracellular to periplasm) | 4-Hydroxyphenylacetate [extracellular space] <=> 4-Hydroxyphenylacetate [periplasm] | several | - | WP_057827248.1 | -
Salmochelin S4 Fe III transport via ton system extracellular | H+ [periplasm] + Salmochelin-S4-Fe-III [extracellular space] => H+ [cytosol] + Salmochelin-S4-Fe-III [periplasm] | several | - | - | -
Uridine transport via diffusion (extracellular to periplasm) | Uridine [extracellular space] <=> Uridine [periplasm] | several | - | - | -

Subsystem: Transport, Outer Membrane